EMBL GEMs Thalassospira alkalitolerans JCM 18968: Aromatic Acid Breakdown
Organism: Thalassospira alkalitolerans JCM 18968
3 reactions and 2 genes.
The model file names no subsystems; reactions are grouped by the subsystem or pathway that their identifiers have in BiGG, VMH, KEGG or MetaCyc, so a group may be only a fragment of its pathway.

reaction | equation | compartment | EC | gene rule | PMID
HPA permease | H+ [periplasm] + 3 Hydroxyphenylacetic acid [periplasm] → H+ [cytosol] + 3 Hydroxyphenylacetic acid [cytosol] | several | - | WP_085620992.1 | -
HPA monooxygenase | H+ + Nicotinamide adenine dinucleotide - reduced + O2 + 3 Hydroxyphenylacetic acid → H2O + Nicotinamide adenine dinucleotide + 3-4-Dihydroxyphenylacetate | cytosol | 1.14.14.9 | - | -
Phenylacetic acid transport via outer membrane porin | Phenylacetic acid [extracellular space] ⇌ Phenylacetic acid [periplasm] | several | - | WP_085618890.1 | -

Genes: WP_085620992.1, WP_085618890.1